L-valine biosynthesis in Mumia flava

Class: Amino-acid biosynthesis. Proteins placed by automatic annotation (unreviewed entries).

Sub-pathway: L-valine from pyruvate
Step 1 of 4: acetolactate synthase (EC 2.2.1.6). Genes: CLV56_3586 (A0A0B2BUD9), CLV56_3587 (A0A2M9B7Z7)
  2 pyruvate + H(+) = (2S)-2-acetolactate + CO2 [RHEA:25249]
Step 2 of 4: ketol-acid reductoisomerase (NADP(+)) (EC 1.1.1.86); ketol-acid reductoisomerase [NAD(P)(+)] (EC 1.1.1.383). Genes: ilvC (CLV56_3585, A0A0B2BPY0)
  (2R)-2,3-dihydroxy-3-methylbutanoate + NADP(+) = (2S)-2-acetolactate + NADPH + H(+) [RHEA:22068]
  (2R,3R)-2,3-dihydroxy-3-methylpentanoate + NADP(+) = (S)-2-ethyl-2-hydroxy-3-oxobutanoate + NADPH + H(+) [RHEA:13493]
Step 3 of 4: dihydroxy-acid dehydratase (EC 4.2.1.9). Genes: ilvD (CLV56_3588, A0A0B2BUS3)
  (2R)-2,3-dihydroxy-3-methylbutanoate = 3-methyl-2-oxobutanoate + H2O [RHEA:24809]
  (2R,3R)-2,3-dihydroxy-3-methylpentanoate = (S)-3-methyl-2-oxopentanoate + H2O [RHEA:27694]
Step 4 of 4: branched-chain-amino-acid transaminase (EC 2.6.1.42). Genes: CLV56_3616 (A0A0B2B2E3)
  L-leucine + 2-oxoglutarate = 4-methyl-2-oxopentanoate + L-glutamate [RHEA:18321]
  L-isoleucine + 2-oxoglutarate = (S)-3-methyl-2-oxopentanoate + L-glutamate [RHEA:24801]
  L-valine + 2-oxoglutarate = 3-methyl-2-oxobutanoate + L-glutamate [RHEA:24813]
Step 4 of 4: branched-chain-amino-acid transaminase (EC 2.6.1.42). Genes: CLV56_3573 (A0A0B2BU13)
  L-isoleucine + 2-oxoglutarate = (S)-3-methyl-2-oxopentanoate + L-glutamate [RHEA:24801]
  L-leucine + 2-oxoglutarate = 4-methyl-2-oxopentanoate + L-glutamate [RHEA:18321]
  L-valine + 2-oxoglutarate = 3-methyl-2-oxobutanoate + L-glutamate [RHEA:24813]
